Spermidine biosynthesis in Zhongshania aliphaticivorans

Class: Amine and polyamine biosynthesis. Proteins placed by automatic annotation (unreviewed entries).

Sub-pathway: spermidine from putrescine
Step 1 of 1: spermidine synthase (EC 2.5.1.16). Genes: speE_1 (IHBHHGIJ_00984, A0A5S9N874)
  S-adenosyl 3-(methylsulfanyl)propylamine + putrescine = S-methyl-5'-thioadenosine + spermidine + H(+) [RHEA:12721]
